Pathway: Protein processing in endoplasmic reticulum - Austrofundulus limnaeus (annual killifish)
KEGG pathway alim04141
Organism: Austrofundulus limnaeus (annual killifish) (Eukaryotes > Animals > Fishes > other Teleostei)
Genes are placed on KEGG's reference pathway by orthology. The organism may not use every step.
Class: Genetic Information Processing > Folding, sorting and degradation

Interactions and regulation (reference wiring, genes placed by orthology)
* Key: -> activation, -| inhibition, => induced expression, =| repressed expression, --- binding, -+- dissociation, ..> indirect effect, -/- lost interaction, ... state change.
* sec13/sec31b/sec31a --- sec23b group (sec23b, sec23a, sec24d, sec24c, sec24a, si:dkey-13n15.2, 106531447 [SEC24]); sar1aa/sar1b/106515350 [SAR1]
* preb -> sar1aa/sar1b/106515350 [SAR1]
* ero1a/ero1b -> p4hb group (p4hb, pdia4, pdia6, txndc5)
* bcap31 --- the complex of ssr2/ssr3/ssr4 + sec61b/sec61g
* svip -| ubxn1 group (ubxn1, ubxn4, ubxn2a, ubxn6, nsfl1c); nploc4
* svip --- vcp/zgc:136908
* ubxn1 group --- vcp/zgc:136908
* nploc4 --- vcp/zgc:136908; ufd1l
* eif2ak3 -> eif2s1b (phosphorylation)
* eif2ak3 -> nfe2l2a/nfe2
* eif2s1b -> atf4a/atf4b
* atf4a/atf4b -> ddit3
* ddit3 -| bcl2b
* nfe2l2a/nfe2 -> ddit3
* wfs1b/wfs1a -| atf6/atf6b
* atf6/atf6b -> ddit3
* ern1/ern2 -> traf2b/106525877 [TRAF2]/106534871 [TRAF2]; xbp1
* traf2b/106525877 [TRAF2]/106534871 [TRAF2] -> map3k5/si:ch211-1i11.3
* map3k5/si:ch211-1i11.3 -> map2k7
* map2k7 -> mapk10/mapk9/mapk8a
* xbp1 -> ddit3
* bcl2b -| zgc:153993/106528358 [BAX]/106528364 [BAX]
* zgc:153993/106528358 [BAX]/106528364 [BAX] -> capn11 group (capn11, 106510975 [CAPN1], 106515920 [CAPN1], 106528973 [CAPN1], 106536235 [CAPN1], 106536239 [CAPN2])

Genes
* ost4 (106534636): dolichyl-diphosphooligosaccharide---protein glycosyltransferase subunit 4 [K00730]
* mogs (106517046): mannosyl-oligosaccharide glucosidase isoform X1 [K01228; EC 3.2.1.106]
* 106510981: mannosyl-oligosaccharide 1,2-alpha-mannosidase IA-like [K01230; EC 3.2.1.113]
* man1c1 (106523059): mannosyl-oligosaccharide 1,2-alpha-mannosidase IC isoform X1 [K01230; EC 3.2.1.113]
* man1a2 (106530909): mannosyl-oligosaccharide 1,2-alpha-mannosidase IB [K01230; EC 3.2.1.113]
* 106531563: mannosyl-oligosaccharide 1,2-alpha-mannosidase IA-like [K01230; EC 3.2.1.113]
* 106510975: calpain-1 catalytic subunit-like [K01367; EC 3.4.22.52]
* 106515920: calpain-1 catalytic subunit-like [K01367; EC 3.4.22.52]
* 106528973: calpain-1 catalytic subunit-like [K01367; EC 3.4.22.52]
* 106536235: calpain-1 catalytic subunit-like [K01367; EC 3.4.22.52]
* ngly1 (106530859): peptide-N(4)-(N-acetyl-beta- glucosaminyl)asparagine amidase [K01456; EC 3.5.1.52]
* zgc:153993 (106526563): apoptosis regulator BAX-like isoform X1 [K02159]
* 106528358: apoptosis regulator BAX-like [K02159]
* 106528364: apoptosis regulator BAX-like [K02159]
* bcl2b (106534253): apoptosis regulator Bcl-2 [K02161]
* skp1 (106524567): S-phase kinase-associated protein 1 [K03094]
* traf2b (106522826): TNF receptor-associated factor 2-like isoform X1 [K03173; EC 2.3.2.27]
* 106525877: TNF receptor-associated factor 2-like [K03173; EC 2.3.2.27]
* 106534871: TNF receptor-associated factor 2-like [K03173; EC 2.3.2.27]
* eif2s1b (106522462): translation initiation factor 2 subunit 1 [K03237]
* hsc70 (106517696): heat shock cognate 71 kDa protein-like [K03283]
* hspa8b (106520367): heat shock cognate 71 kDa protein-like [K03283]
* 106522528: heat shock 70 kDa protein-like [K03283]
* 106525681: heat shock 70 kDa protein [K03283]
* 106535866: heat shock cognate 70 kDa protein [K03283]
* cul1 (106531655): cullin-1 [K03347]
* capn11 (106515918): calpain-11 [K03853; EC 3.4.22.53]
* 106536239: LOW QUALITY PROTEIN: calpain-2 catalytic subunit-like [K03853; EC 3.4.22.53]
* rbx1 (106520678): E3 ubiquitin-protein ligase RBX1 [K03868; EC 2.3.2.32]
* hsp90ab1 (106522460): heat shock protein HSP 90-beta [K04079]
* hsp90aa1.2 (106533043): LOW QUALITY PROTEIN: heat shock protein HSP 90-alpha-like [K04079]
* hsp90aa1.1 (106533044): heat shock protein HSP 90-alpha 1 [K04079]
* atf4a (106522498): cyclic AMP-dependent transcription factor ATF-4 [K04374]
* atf4b (106534845): cyclic AMP-dependent transcription factor ATF-4-like [K04374]
* si:ch211-1i11.3 (106524693): mitogen-activated protein kinase kinase kinase 5-like [K04426; EC 2.7.11.25]
* map3k5 (106528005): mitogen-activated protein kinase kinase kinase 5 [K04426; EC 2.7.11.25]
* map2k7 (106515295): dual specificity mitogen-activated protein kinase kinase 7 isoform X1 [K04431; EC 2.7.12.2]
* mapk10 (106516220): mitogen-activated protein kinase 10 isoform X1 [K04440; EC 2.7.11.24]
* mapk9 (106517558): mitogen-activated protein kinase 9-like isoform X1 [K04440; EC 2.7.11.24]
* mapk8a (106524736): mitogen-activated protein kinase 8 [K04440; EC 2.7.11.24]
* ddit3 (106514742): DNA damage-inducible transcript 3 protein [K04452]
* ubqln4 (106515778): ubiquilin [K04523]
* ubqln1 (106526207): ubiquilin [K04523]
* ube2j2 (106513344): ubiquitin-conjugating enzyme E2 J2 [K04554; EC 2.3.2.23]
* ube2g2 (106530233): ubiquitin-conjugating enzyme E2 G2 [K04555; EC 2.3.2.23]
* prkn (106531494): E3 ubiquitin-protein ligase parkin [K04556; EC 2.3.2.31]
* ssr4 (106525231): translocon-associated protein subunit delta [K04571]
* ganabb (106515999): neutral alpha-glucosidase AB-like [K05546; EC 3.2.1.207]
* ganab (106536317): neutral alpha-glucosidase AB isoform X1 [K05546; EC 3.2.1.207]
* nfe2l2a (106512895): nuclear factor erythroid 2-related factor 2 [K05638]
* nfe2 (106524498): transcription factor NF-E2 45 kDa subunit [K05638]
* 106512880: ubiquitin-conjugating enzyme E2 D4-like [K06689; EC 2.3.2.23]
* ube2d4 (106520144): ubiquitin-conjugating enzyme E2 D4 [K06689; EC 2.3.2.23]
* ube2d3 (106524292): ubiquitin-conjugating enzyme E2 D3 isoform X1 [K06689; EC 2.3.2.23]
* 106530287: ubiquitin-conjugating enzyme E2 2-like [K06689; EC 2.3.2.23]
* 106536475: ubiquitin-conjugating enzyme E2 D2 [K06689; EC 2.3.2.23]
* stt3a (106517209): dolichyl-diphosphooligosaccharide--protein glycosyltransferase subunit STT3A [K07151; EC 2.4.99.18]
* 106519271: dolichyl-diphosphooligosaccharide--protein glycosyltransferase subunit STT3B-like [K07151; EC 2.4.99.18]
* 106520850: dolichyl-diphosphooligosaccharide--protein glycosyltransferase subunit STT3B [K07151; EC 2.4.99.18]
* 106535563: dolichyl-diphosphooligosaccharide--protein glycosyltransferase subunit STT3B-like [K07151; EC 2.4.99.18]
* sec61g (106517554): protein transport protein SEC61 subunit gamma and related proteins [K07342]
* mbtps2 (106515531): membrane-bound transcription factor site-2 protease [K07765; EC 3.4.24.85]
* 106515350: GTP-binding protein SAR1 [K07953; EC 3.6.5.-]
* sar1aa (106516567): GTP-binding protein SAR1 [K07953; EC 3.6.5.-]
* sar1b (106524560): GTP-binding protein SAR1 [K07953; EC 3.6.5.-]
* canx (106530292): calnexin [K08054]
* pdia3 (106529592): protein disulfide-isomerase A3 [K08056; EC 5.3.4.1]
* 106529594: protein disulfide-isomerase A3-like [K08056; EC 5.3.4.1]
* 106537125: protein disulfide-isomerase A3-like [K08056; EC 5.3.4.1]
* 106526285: protein kinase C substrate 80K-H [K08288]
* prkcsh (106529002): protein kinase C substrate 80K-H [K08288]
* mbtps1 (106535339): membrane-bound transcription factor site-1 protease [K08653; EC 3.4.21.112]
* ern1 (106518747): serine/threonine-protein kinase/endoribonuclease IRE1 [K08852; EC 2.7.11.1, 3.1.26.-]
* ern2 (106519648): serine/threonine-protein kinase/endoribonuclease IRE1-like [K08852; EC 2.7.11.1, 3.1.26.-]
* eif2ak3 (106523590): eukaryotic translation initiation factor 2-alpha kinase 3 [K08860; EC 2.7.11.1]
* xbp1 (106536617): LOW QUALITY PROTEIN: X-box-binding protein 1 [K09027]
* atf6b (106528703): cyclic AMP-dependent transcription factor ATF-6 beta [K09049]
* atf6 (106513903): cyclic AMP-dependent transcription factor ATF-6 alpha [K09054]
* sec61b (106527091): protein transport protein SEC61 subunit beta [K09481]
* hspa4l (106521194): heat shock protein 110kDa [K09485]
* hyou1 (106521838): hypoxia up-regulated 1 [K09486]
* hsp90b1 (106536522): heat shock protein 90kDa beta [K09487]
* hspa5 (106518224): 78 kDa glucose-regulated protein [K09490; EC 5.6.1.10]
* dnaja1 (106517162): DnaJ homolog subfamily A member 1 [K09502]
* dnaja2b (106514291): dnaJ homolog subfamily A member 2 [K09503]
* 106524269: dnaJ homolog subfamily A member 2-like [K09503]
* dnajb1a (106529647): DnaJ homolog subfamily B member 1 [K09507]
* dnajb1b (106530389): DnaJ homolog subfamily B member 1 [K09507]
* dnajb2 (106527439): DnaJ homolog subfamily B member 2 [K09508]
* dnajb11 (106530488): DnaJ homolog subfamily B member 11 [K09517]
* dnajb12b (106516572): DnaJ homolog subfamily B member 12 [K09518]
* dnajb12a (106536534): DnaJ homolog subfamily B member 12 [K09518]
* dnajc1 (106535669): DnaJ homolog subfamily C member 1 [K09521]
* dnajc3a (106512632): DnaJ homolog subfamily C member 3 [K09523]
* dnajc3b (106522937): DnaJ homolog subfamily C member 3 [K09523]
* 106534808: DnaJ homolog subfamily C member 10 [K09530; EC 1.8.4.-]
* sec63 (106520063): translocation protein SEC63 [K09540]
* cryab (106514070): crystallin, alpha B [K09542]
* hspb6 (106517701): crystallin, alpha B [K09542]
* bag1 (106524522): BCL2-associated athanogene 1 [K09555]
* bag2 (106519885): BCL2-associated athanogene 2 [K09556]
* stub1 (106517392): E3 ubiquitin-protein ligase CHIP [K09561; EC 2.3.2.27]
* hspbp1 (106528138): hsp70-interacting protein [K09562]
* p4hb (106535266): protein disulfide-isomerase [K09580; EC 5.3.4.1]
* pdia4 (106524783): protein disulfide-isomerase A4 [K09582; EC 5.3.4.1]
* pdia6 (106522619): protein disulfide-isomerase A6 isoform X1 [K09584; EC 5.3.4.1]
* lman1 (106516214): lectin, mannose-binding 1 [K10080]
* 106512582: lectin, mannose-binding 2 [K10082]
* lman2 (106530812): lectin, mannose-binding 2 [K10082]
* edem1 (106516058): ER degradation enhancer, mannosidase alpha-like 1 [K10084]
* edem2 (106531972): ER degradation enhancer, mannosidase alpha-like 2 [K10085]
* os9 (106518032): protein OS-9 [K10088]
* fbxo2 (106533491): F-box only protein 2-like [K10099]
* 106519313: F-box only protein 6-like [K10100]
* 106519314: F-box only protein 6-like [K10100]
* 106519317: F-box only protein 44-like [K10100]
* 106529462: ubiquitin-conjugating enzyme E2 G1-like [K10575; EC 2.3.2.23]
* ube2g1a (106536434): ubiquitin-conjugating enzyme E2 G1 [K10575; EC 2.3.2.23]
* ube2j1 (106534371): ubiquitin-conjugating enzyme E2 J1 [K10578; EC 2.3.2.23]
* ube4b (106522666): ubiquitin conjugation factor E4 B isoform X1 [K10597; EC 2.3.2.27]
* syvn1 (106531706): E3 ubiquitin-protein ligase synoviolin isoform X1 [K10601; EC 2.3.2.27]
* amfr (106514983): E3 ubiquitin-protein ligase AMFR isoform X1 [K10636; EC 2.3.2.36]
* marchf6 (106513503): E3 ubiquitin-protein ligase MARCH6 [K10661; EC 2.3.2.27]
* 106514928: E3 ubiquitin-protein ligase MARCH6-like isoform X1 [K10661; EC 2.3.2.27]
* rnf185 (106514472): E3 ubiquitin-protein ligase RNF185 [K10666; EC 2.3.2.27]
* rnf5 (106530750): E3 ubiquitin-protein ligase RNF5 [K10666; EC 2.3.2.27]
* 106517805: UV excision repair protein RAD23 homolog A-like [K10839]
* 106535939: UV excision repair protein RAD23 homolog B-like [K10839]
* ero1a (106529868): ERO1-like protein alpha [K10950; EC 1.8.4.-]
* ero1b (106532405): ERO1-like protein beta [K10976; EC 1.8.4.-]
* derl1 (106526034): Derlin-1 [K11519]
* uggt2 (106512605): UDP-glucose:glycoprotein glucosyltransferase 2-like isoform X1 [K11718; EC 2.4.1.-]
* uggt1 (106518467): UDP-glucose:glycoprotein glucosyltransferase 1 isoform X1 [K11718; EC 2.4.1.-]
* atxn3 (106521068): ataxin-3 isoform X1 [K11863; EC 3.4.22.-]
* sec62 (106516849): translocation protein SEC62 [K12275]
* rpn1 (106518506): dolichyl-diphosphooligosaccharide---protein glycosyltransferase subunit 1 (ribophorin I) [K12666]
* rpn2 (106530045): dolichyl-diphosphooligosaccharide---protein glycosyltransferase subunit 2 (ribophorin II) [K12667]
* dad1 (106514950): dolichyl-diphosphooligosaccharide---protein glycosyltransferase subunit DAD1/OST2 [K12668]
* ddost (106518938): dolichyl-diphosphooligosaccharide---protein glycosyltransferase subunit DDOST/WBP1 [K12670]
* ssr2 (106531900): translocon-associated protein subunit beta [K13250]
* ssr3 (106520620): translocon-associated protein subunit gamma [K13251]
* vcp (106521740): transitional endoplasmic reticulum ATPase isoform X1 [K13525]
* zgc:136908 (106530386): transitional endoplasmic reticulum ATPase-like [K13525]
* yod1 (106518329): ubiquitin thioesterase OTU1 [K13719; EC 3.1.2.-]
* txndc5 (106530849): thioredoxin domain-containing protein 5 [K13984; EC 5.3.4.1]
* ckap4 (106514792): cytoskeleton-associated protein 4 [K13999]
* rrbp1a (106515916): ribosome-binding protein 1 [K14000]
* sil1 (106530993): nucleotide exchange factor SIL1 [K14001]
* preb (106530665): prolactin regulatory element-binding protein [K14003]
* sec13 (106525033): protein SEC13 homolog [K14004]
* sec31b (106516574): protein transport protein SEC31 [K14005]
* sec31a (106533551): protein transport protein SEC31 [K14005]
* sec23b (106518816): protein transport protein SEC23 [K14006]
* sec23a (106527295): protein transport protein SEC23 [K14006]
* sec24d (106514851): protein transport protein SEC24 [K14007]
* sec24c (106516638): protein transport protein SEC24 [K14007]
* si:dkey-13n15.2 (106519472): protein transport protein SEC24 [K14007]
* sec24a (106524559): protein transport protein SEC24 [K14007]
* 106531447: protein transport protein SEC24 [K14007]
* erlec1 (106517471): endoplasmic reticulum lectin 1 [K14008]
* bcap31 (106533700): B-cell receptor-associated protein 31 [K14009]
* tram1 (106513472): translocating chain-associated membrane protein 1 [K14010]
* zgc:113278 (106519038): translocating chain-associated membrane protein 1 [K14010]
* ubxn6 (106533918): UBX domain-containing protein 6 [K14011]
* nsfl1c (106518341): UBX domain-containing protein 1 [K14012]
* svip (106521158): small VCP/p97-interacting protein [K14014]
* nploc4 (106529030): nuclear protein localization protein 4 homolog [K14015]
* ufd1l (106513625): ubiquitin fusion degradation protein 1 homolog [K14016]
* plaa (106514877): phospholipase A-2-activating protein [K14018]
* wfs1b (106511061): wolfamin [K14020]
* wfs1a (106531114): wolfamin [K14020]
* selenos (106531348): selenoprotein S [K14025]
* sel1l (106531802): SEL1 protein [K14026]
* herpud1 (106536138): homocysteine-responsive endoplasmic reticulum-resident ubiquitin-like domain member 1 protein [K14027]
* tusc3 (106523260): tumor suppressor candidate 3 [K19478]
* man1b1a (106529420): endoplasmic reticulum mannosyl-oligosaccharide 1,2-alpha-mannosidase-like isoform X1 [K23741; EC 3.2.1.209]
* man1b1b (106535448): endoplasmic reticulum mannosyl-oligosaccharide 1,2-alpha-mannosidase-like isoform X1 [K23741; EC 3.2.1.209]
* 106535552: endoplasmic reticulum mannosyl-oligosaccharide 1,2-alpha-mannosidase-like [K23741; EC 3.2.1.209]
* ubxn1 (106516016): UBX domain-containing protein 1/4 [K24348]
* ubxn4 (106530486): UBX domain-containing protein 1/4 [K24348]
* ubxn2a (106525745): UBX domain-containing protein 2A [K24349]
* ostc (106511920): oligosaccharyltransferase complex subunit OSTC [K26501]
* tmem258 (106521197): transmembrane protein 258 [K26502]
* krtcap2 (106531278): dolichyl-diphosphooligosaccharide--protein glycosyltransferase subunit KCP2 [K28202]
